A KEGG organism pathway
Organism: Kaistella daneshvariae (Prokaryotes > Bacteria > Bacteroidota > Kaistella)
Derived from the reference map by orthology, which does not show that the pathway is active here.
Only part of this genome's gene assignments is listed here.

Reaction sequence 1:
Step 1: Chorismate => Anthranilate. Chorismate + Ammonia <=> Anthranilate + Pyruvate + H2O (R00985, EC 4.1.3.27). Catalysed by anthranilate synthase component I: EIB71_09550; anthranilate synthase component II: EIB71_09560. Alternatively: Chorismate + L-Glutamine <=> Anthranilate + Pyruvate + L-Glutamate (R00986, EC 4.1.3.27). Catalysed by anthranilate synthase component I: EIB71_09550; anthranilate synthase component II: EIB71_09560.
Step 2: Anthranilate <=> N-(5-Phospho-D-ribosyl)anthranilate. N-(5-Phospho-D-ribosyl)anthranilate + Diphosphate <=> Anthranilate + 5-Phospho-alpha-D-ribose 1-diphosphate (R01073, EC 2.4.2.18). Catalysed by anthranilate phosphoribosyltransferase: trpD (EIB71_09565).
Step 3: N-(5-Phospho-D-ribosyl)anthranilate <=> 1-(2-Carboxyphenylamino)-1-deoxy-D-ribulose 5-phosphate (R03509, EC 5.3.1.24). Catalysed by phosphoribosylanthranilate isomerase: EIB71_09575.
Step 4: 1-(2-Carboxyphenylamino)-1-deoxy-D-ribulose 5-phosphate <=> Indoleglycerol phosphate. 1-(2-Carboxyphenylamino)-1-deoxy-D-ribulose 5-phosphate <=> Indoleglycerol phosphate + CO2 + H2O (R03508, EC 4.1.1.48). Catalysed by indole-3-glycerol phosphate synthase: trpC (EIB71_09570).
Step 5: Indoleglycerol phosphate <=> L-Tryptophan. L-Serine + Indoleglycerol phosphate <=> L-Tryptophan + D-Glyceraldehyde 3-phosphate + H2O (R02722, EC 4.2.1.20). Catalysed by tryptophan synthase alpha chain: EIB71_09585; tryptophan synthase beta chain: trpB (EIB71_09580).

Reaction sequence 2 (genes listed for only part of it):
Step 1: Phosphoenolpyruvate + D-Erythrose 4-phosphate => 2-Dehydro-3-deoxy-D-arabino-heptonate 7-phosphate. Reaction R01826.
Step 2: 2-Dehydro-3-deoxy-D-arabino-heptonate 7-phosphate => 3-Dehydroquinate. 2-Dehydro-3-deoxy-D-arabino-heptonate 7-phosphate <=> 3-Dehydroquinate + Orthophosphate (R03083, EC 4.2.3.4). Catalysed by 3-dehydroquinate synthase: aroB (EIB71_00505).
Step 3: 3-Dehydroquinate <=> 3-Dehydroshikimate. 3-Dehydroquinate <=> 3-Dehydroshikimate + H2O (R03084, EC 4.2.1.10). Catalysed by 3-dehydroquinate dehydratase II: aroQ (EIB71_03130).
Step 4: 3-Dehydroshikimate <=> Shikimate. Reaction R02413.
Step 5: Shikimate => Shikimate 3-phosphate. ATP + Shikimate <=> ADP + Shikimate 3-phosphate (R02412, EC 2.7.1.71). Catalysed by shikimate kinase: EIB71_01540.
Step 6: Shikimate 3-phosphate <=> 5-O-(1-Carboxyvinyl)-3-phosphoshikimate. Phosphoenolpyruvate + Shikimate 3-phosphate <=> Orthophosphate + 5-O-(1-Carboxyvinyl)-3-phosphoshikimate (R03460, EC 2.5.1.19). Catalysed by 3-phosphoshikimate 1-carboxyvinyltransferase: EIB71_06150.
Step 7: 5-O-(1-Carboxyvinyl)-3-phosphoshikimate => Chorismate. 5-O-(1-Carboxyvinyl)-3-phosphoshikimate <=> Chorismate + Orthophosphate (R01714, EC 4.2.3.5). Catalysed by chorismate synthase: EIB71_02815.

Reaction sequence 3:
Step 1: Chorismate <=> Prephenate (R01715, EC 5.4.99.5). Catalysed by chorismate mutase: EIB71_10085.
Step 2: Prephenate <=> 3-(4-Hydroxyphenyl)pyruvate. Prephenate + NAD+ <=> 3-(4-Hydroxyphenyl)pyruvate + CO2 + NADH + H+ (R01728, EC 1.3.1.12). Catalysed by prephenate dehydrogenase: EIB71_09685.
Step 3: 3-(4-Hydroxyphenyl)pyruvate <=> L-Tyrosine. L-Tyrosine + 2-Oxoglutarate <=> 3-(4-Hydroxyphenyl)pyruvate + L-Glutamate (R00734, EC 2.6.1.1, 2.6.1.9). Catalysed by aspartate aminotransferase: EIB71_06815, EIB71_09880, EIB71_10165; histidinol-phosphate aminotransferase: hisC (EIB71_00355).

Further reactions:
Phenylpyruvate <=> L-Phenylalanine. L-Phenylalanine + 2-Oxoglutarate <=> Phenylpyruvate + L-Glutamate (R00694, EC 2.6.1.1, 2.6.1.9). Catalysed by aspartate aminotransferase: EIB71_06815, EIB71_09880, EIB71_10165; histidinol-phosphate aminotransferase: hisC.
Indoleglycerol phosphate <=> Indole. Indoleglycerol phosphate <=> Indole + D-Glyceraldehyde 3-phosphate (R02340, EC 4.2.1.20). Catalysed by tryptophan synthase alpha chain: EIB71_09585; tryptophan synthase beta chain: trpB.
Indole => L-Tryptophan. L-Serine + Indole <=> L-Tryptophan + H2O (R00674, EC 4.2.1.20). Catalysed by tryptophan synthase alpha chain: EIB71_09585; tryptophan synthase beta chain: trpB.

Name of this pathway: Phenylalanine, tyrosine and tryptophan biosynthesis - Kaistella daneshvariae
KEGG pathway kda00400
Class: Metabolism > Amino acid metabolism

Modules complete in this genome:
Tryptophan biosynthesis, chorismate => tryptophan (M00023)
